# Protein translocation > nucleus > nucleocytoplasmic transport > GTPase (Ran)

Organism: Spirodela polyrhiza
Source: MapMan bin assignment (PLAZA 5.0)

Genes assigned to this bin (4):
Spipo14G0001300 Spipo17G0042600 Spipo1G0032800 Spipo8G0031000

Identifier: 23.5.1.3
Parent bin: Protein translocation > nucleus > nucleocytoplasmic transport
